L-serine biosynthesis in Leptolyngbya boryana NIES-2135

Class: Amino-acid biosynthesis. Proteins placed by automatic annotation (unreviewed entries).

Sub-pathway: L-serine from 3-phospho-D-glycerate
Step 1 of 3: phosphoglycerate dehydrogenase (EC 1.1.1.95); 2-oxoglutarate reductase (EC 1.1.1.399). Genes: NIES2135_04260 (A0A1Z4JA22)
  (2R)-3-phosphoglycerate + NAD(+) = 3-phosphooxypyruvate + NADH + H(+) [RHEA:12641]
  (R)-2-hydroxyglutarate + NAD(+) = 2-oxoglutarate + NADH + H(+) [RHEA:49612]
